Protein ubiquitination in Hanseniaspora osmophila

Class: Protein modification. Proteins placed by automatic annotation (unreviewed entries).

Other members. Genes: AWRI3579_g4106 (A0A1E5R1F7), AWRI3579_g4154 (A0A1E5R244), AWRI3579_g3941 (A0A1E5R285), AWRI3579_g3927 (A0A1E5R2I3), AWRI3579_g3612 (A0A1E5R514), AWRI3579_g3817 (A0A1E5R5B6), AWRI3579_g3484 (A0A1E5R7C1), AWRI3579_g2854 (A0A1E5RBG0), AWRI3579_g2899 (A0A1E5RBG7), AWRI3579_g2664 (A0A1E5RBT2), AWRI3579_g3038 (A0A1E5RBZ9), AWRI3579_g2008 (A0A1E5REC5), AWRI3579_g1705 (A0A1E5REQ0), AWRI3579_g2117 (A0A1E5RFL3), AWRI3579_g1142 (A0A1E5RGQ2), AWRI3579_g1256 (A0A1E5RHT7)
